A KEGG organism pathway
Organism: Cystobacter fuscus (Prokaryotes > Bacteria > Myxococcota > Cystobacter)
Genes are placed on KEGG's reference pathway by orthology. The organism may not use every step.

## Genes
CYFUS_006538: alpha-methylacyl-CoA racemase [K01796; EC 5.1.99.4]
CYFUS_007913: acyl-CoA oxidase [K00232; EC 1.3.3.6]
CYFUS_000191: AMP-dependent synthetase [K01897; EC 6.2.1.3]
CYFUS_001557: long-chain-fatty-acid--CoA ligase [K01897; EC 6.2.1.3]
CYFUS_002221: long-chain-fatty-acid--CoA ligase [K01897; EC 6.2.1.3]
CYFUS_002381: long-chain-fatty-acid--CoA ligase [K01897; EC 6.2.1.3]
CYFUS_003381: long-chain-fatty-acid--CoA ligase [K01897; EC 6.2.1.3]
CYFUS_004967: long-chain-fatty-acid--CoA ligase [K01897; EC 6.2.1.3]
CYFUS_006356: long-chain-fatty-acid--CoA ligase [K01897; EC 6.2.1.3]
CYFUS_007908: long-chain-fatty-acid--CoA ligase [K01897; EC 6.2.1.3]
CYFUS_008840: long-chain-fatty-acid--CoA ligase [K01897; EC 6.2.1.3]
CYFUS_009460: long-chain-fatty-acid--CoA ligase [K01897; EC 6.2.1.3]
CYFUS_000798: NADH pyrophosphatase [K03426; EC 3.6.1.22]
CYFUS_006870: mevalonate kinase [K00869; EC 2.7.1.36]
CYFUS_003553: aminotransferase class V [K00830; EC 2.6.1.44, 2.6.1.45, 2.6.1.51]
CYFUS_004556: isocitrate dehydrogenase [K00031; EC 1.1.1.42]
CYFUS_005133: hydroxymethylglutaryl-CoA lyase [K01640; EC 4.1.3.4]
CYFUS_006980: catalase [K03781; EC 1.11.1.6]
CYFUS_007139: hypothetical protein [K03781; EC 1.11.1.6]
CYFUS_007996: hypothetical protein [K03781; EC 1.11.1.6]
CYFUS_005451: Superoxide dismutase [Cu-Zn] precursor [K04565; EC 1.15.1.1]
CYFUS_002329: superoxide dismutase [K04564; EC 1.15.1.1]

The pathway described above: Peroxisome - Cystobacter fuscus
KEGG pathway cfus04146
Class: Cellular Processes > Transport and catabolism
